Methionine Metabolism in Weissella kandleri DSM 20593
Subsystem of EMBL GEMs Weissella kandleri DSM 20593, a genome-scale metabolic model of Weissella kandleri DSM 20593. It holds 4 reactions and 2 genes.
The model file names no subsystems; reactions are grouped by the subsystem or pathway that their identifiers have in BiGG, VMH, KEGG or MetaCyc, so a group may be only a fragment of its pathway.

1. METS, EC 2.1.1.13
   5-Methyltetrahydrofolate + L-Homocysteine → L-Methionine + 5,6,7,8-Tetrahydrofolate  (cytosol)

2. Methionine adenosyltransferase, EC 2.5.1.6
   ATP + H2O + L-Methionine → S-Adenosyl-L-methionine + Phosphate + Diphosphate  (cytosol)
   Genes: WP_057754046.1

3. Cytosine 5 methyltransferase, EC 2.1.1.37
   S-Adenosyl-L-methionine + Cytosine ⇌ S-Adenosyl-L-homocysteine + H+ + 5-Methylcytosine  (cytosol)

4. S-adenosylhomocysteine nucleosidase, EC 3.2.2.9
   S-Adenosyl-L-homocysteine + H2O → Adenine + S-Ribosyl-L-homocysteine  (cytosol)
   Genes: WP_057755474.1